Lipoprotein biosynthesis (diacylglyceryl transfer) in Marinobacter nauticus

Class: Protein modification. Proteins placed by automatic annotation (unreviewed entries).

Member: phosphatidylglycerol--prolipoprotein diacylglyceryl transferase (EC 2.5.1.145). Genes: lgt (BEE62_15215, A0A1M2V143)
  L-cysteinyl-[prolipoprotein] + a 1,2-diacyl-sn-glycero-3-phospho-(1'-sn-glycerol) = an S-1,2-diacyl-sn-glyceryl-L-cysteinyl-[prolipoprotein] + sn-glycerol 1-phosphate + H(+) [RHEA:56712]
